Organism: Zea mays CML228
Source: MaizeGDB_E2P2_CML228 E2P2 pathway table (computationally predicted pathway/genome database)

Steps:
1. UDP-N-acetyl-α-D-glucosamine + a (3R)-3-hydroxytetradecanoyl-[acp] => UDP-3-O-[(3R)-3-hydroxymyristoyl]-N-acetyl-α-D-glucosamine + a soluble [acyl-carrier protein] (EC 2.3.1.129)
   enzyme: acyl-[acyl-carrier-protein]--UDP-N-acetylglucosamine O-acyltransferase, encoded by Zm00022ab368090
2. UDP-3-O-[(3R)-3-hydroxymyristoyl]-N-acetyl-α-D-glucosamine + H2O => UDP-3-O-[(3R)-3-hydroxymyristoyl]-α-D-glucosamine + acetate (EC 3.5.1.108)
   enzyme: UDP-3-O-acyl-N-acetylglucosamine deacetylase, encoded by Zm00022ab009150
3. a (3R)-3-hydroxytetradecanoyl-[acp] + UDP-3-O-[(3R)-3-hydroxymyristoyl]-α-D-glucosamine => UDP-2-N,3-O-bis[(3R)-3-hydroxytetradecanoyl]-α-D-glucosamine + a soluble [acyl-carrier protein] + H+ (EC 2.3.1.191)
   enzyme: UDP-3-O-(3-hydroxymyristoyl)glucosamine N-acyltransferase, encoded by Zm00022ab312370
4. H2O + UDP-2-N,3-O-bis[(3R)-3-hydroxytetradecanoyl]-α-D-glucosamine => 2 H+ + lipid X (E. coli) + UMP (EC 3.6.1.54)
   no enzyme is linked to this step in the database
5. lipid X (E. coli) + UDP-2-N,3-O-bis[(3R)-3-hydroxytetradecanoyl]-α-D-glucosamine => lipid A disaccharide (E. coli) + UDP + H+ (EC 2.4.1.182)
   enzyme: lipid-A-disaccharide synthase, encoded by Zm00022ab154980
6. lipid A disaccharide (E. coli) + ATP => lipid IVA (E. coli) + ADP + H+ (EC 2.7.1.130)
   enzyme: tetraacyldisaccharide 4'-kinase, encoded by Zm00022ab032020

Genes (5): Zm00022ab368090, Zm00022ab009150, Zm00022ab312370, Zm00022ab154980, Zm00022ab032020

Pathway name: lipid IVA biosynthesis

Identifier: NAGLIPASYN-PWY
Synonyms: lipid-A-precursor biosynthesis (E. coli)
Pathway class: Lipid IVA Biosynthesis
Linked pathways: UDP-N-acetyl-α-D-glucosamine -> UDP-N-acetyl-D-glucosamine biosynthesis I; lipid IVA (E. coli) -> Kdo transfer to lipid IVA I; a (3R)-3-hydroxytetradecanoyl-[acp] -> palmitate biosynthesis II (bacteria and plants)
Evidence in the reference record: experimental

Summary (from the reference record of this pathway):
Lipid A is a major cell envelop component of Gram-negative bacteria. There is no evidence of existence of lipid A in plants. However many gene homologous of the pathway have been identified from the Arabidopsis genome. It suggests that plants may use a similar pathway in synthesizing structural-similar compounds.
